Tyrosine metabolism - Argopecten irradians (bay scallop)
KEGG pathway airr00350
Organism: Argopecten irradians (bay scallop) (Eukaryotes > Animals > other Protostomes > Mollusks)
Genes are placed on KEGG's reference pathway by orthology. The organism may not use every step.
Class: Metabolism > Amino acid metabolism

## Catecholamine biosynthesis, tyrosine => dopamine => noradrenaline => adrenaline (module M00042, complete in this genome)
Step 1: L-Tyrosine => 3,4-Dihydroxy-L-phenylalanine. L-Tyrosine + Oxygen <=> 3,4-Dihydroxy-L-phenylalanine + H2O (R00731, EC 1.14.18.1). Catalysed by tyrosinase: 138316017. Alternatively: Tetrahydrobiopterin + L-Tyrosine + Oxygen <=> 3,4-Dihydroxy-L-phenylalanine + Dihydrobiopterin + H2O (R01815, EC 1.14.16.2). Catalysed by tyrosine 3-monooxygenase: 138323268.
Step 2: 3,4-Dihydroxy-L-phenylalanine => Dopamine. 3,4-Dihydroxy-L-phenylalanine <=> Dopamine + CO2 (R02080, EC 4.1.1.28). Catalysed by aromatic-L-amino-acid/L-tryptophan decarboxylase: 138320848, 138330324.
Step 3: Dopamine => L-Noradrenaline. Dopamine + 2 Ascorbate + Oxygen <=> L-Noradrenaline + 2 Monodehydroascorbate + H2O (R02535, EC 1.14.17.1). Catalysed by dopamine beta-monooxygenase: 138312385, 138322373.
Step 4: L-Noradrenaline => L-Adrenaline. S-Adenosyl-L-methionine + L-Noradrenaline <=> S-Adenosyl-L-homocysteine + L-Adrenaline (R02533, EC 2.1.1.28). Catalysed by phenylethanolamine N-methyltransferase: 138311186, 138334236.

## Tyrosine degradation, tyrosine => homogentisate (module M00044, complete in this genome)
Step 1: L-Tyrosine <=> 3-(4-Hydroxyphenyl)pyruvate. L-Tyrosine + 2-Oxoglutarate <=> 3-(4-Hydroxyphenyl)pyruvate + L-Glutamate (R00734, EC 2.6.1.1, 2.6.1.5). Catalysed by tyrosine aminotransferase: 138315192; aspartate aminotransferase, cytoplasmic: 138334333; aspartate aminotransferase, mitochondrial: 138316190.
Step 2: 3-(4-Hydroxyphenyl)pyruvate => Homogentisate. 3-(4-Hydroxyphenyl)pyruvate + Oxygen <=> Homogentisate + CO2 (R02521, EC 1.13.11.27). Catalysed by 4-hydroxyphenylpyruvate dioxygenase: 138331270.
Step 3: Homogentisate => 4-Maleylacetoacetate. Homogentisate + Oxygen <=> 4-Maleylacetoacetate (R02519, EC 1.13.11.5). Catalysed by homogentisate 1,2-dioxygenase: 138334922.
Step 4: 4-Maleylacetoacetate <=> 4-Fumarylacetoacetate (R03181, EC 5.2.1.2). Catalysed by maleylacetoacetate isomerase: 138317291.
Step 5: 4-Fumarylacetoacetate => Acetoacetate + Fumarate. Acetoacetate + Fumarate <=> 4-Fumarylacetoacetate + H2O (R01364, EC 3.7.1.2). Catalysed by fumarylacetoacetase: 138330270.

## Thyroid hormone biosynthesis, tyrosine => triiodothyronine/thyroxine (module M00043, complete in this genome)
Step 1: L-Tyrosine => 3-Iodo-L-tyrosine. Hydroiodic acid + 3-Iodo-L-tyrosine <=> Iodine + L-Tyrosine (R03539, EC 1.11.1.8). Catalysed by thyroid peroxidase: 138314855.
Step 2: 3-Iodo-L-tyrosine => 3,5-Diiodo-L-tyrosine. Hydroiodic acid + 3,5-Diiodo-L-tyrosine <=> 3-Iodo-L-tyrosine + Iodine (R03973, EC 1.11.1.8). Catalysed by thyroid peroxidase: 138314855.
Step 3: 3,5-Diiodo-L-tyrosine => Triiodothyronine. 3-Iodo-L-tyrosine + 3,5-Diiodo-L-tyrosine + Hydrogen peroxide <=> Triiodothyronine + Dehydroalanine + 2 H2O (R03953, EC 1.11.1.8). Catalysed by thyroid peroxidase: 138314855.
Step 4: From the product of step 2: 3,5-Diiodo-L-tyrosine => Thyroxine. 2 3,5-Diiodo-L-tyrosine + Hydrogen peroxide <=> Thyroxine + Dehydroalanine + 2 H2O (R03208, EC 1.11.1.8). Catalysed by thyroid peroxidase: 138314855.

## Further reactions
5,6-Dihydroxyindole => Indole-5,6-quinone. 2 5,6-Dihydroxyindole + Oxygen <=> 2 Indole-5,6-quinone + 2 H2O (R04884, EC 1.14.18.1). Catalysed by tyrosinase: 138316017.
L-Tyrosine => Tyramine. L-Tyrosine <=> Tyramine + CO2 (R00736, EC 4.1.1.28). Catalysed by aromatic-L-amino-acid/L-tryptophan decarboxylase: 138320848, 138330324.
Tyramine => 4-Hydroxyphenylacetaldehyde. Tyramine + H2O + Oxygen <=> 4-Hydroxyphenylacetaldehyde + Ammonia + Hydrogen peroxide (R02382, EC 1.4.3.21, 1.4.3.4). Catalysed by monoamine oxidase: 138306153, 138306305, 138306828, 138306933, 138307669, 138317918, 138322911, 138323038; primary-amine oxidase: 138324362.
3-Fumarylpyruvate => Pyruvate + Fumarate. 3-Fumarylpyruvate + H2O <=> Fumarate + Pyruvate (R01085, EC 3.7.1.5). Catalysed by acylpyruvate hydrolase: 138335217, 138335218, 138335220.
L-Tyrosine => Dopaquinone. 3,4-Dihydroxy-L-phenylalanine + L-Tyrosine + Oxygen <=> Dopaquinone + 3,4-Dihydroxy-L-phenylalanine + H2O (R02078, EC 1.14.18.1). Catalysed by tyrosinase: 138316017.
3-(4-Hydroxyphenyl)pyruvate <=> 2-Hydroxy-3-(4-hydroxyphenyl)propenoate (R03342, EC 5.3.2.1). Catalysed by phenylpyruvate tautomerase: 138331659, 138331660, 138332049.
Dopamine => 3,4-Dihydroxyphenylacetaldehyde. Dopamine + H2O + Oxygen <=> 3,4-Dihydroxyphenylacetaldehyde + Ammonia + Hydrogen peroxide (R04300, EC 1.4.3.21, 1.4.3.4). Catalysed by monoamine oxidase: 138306153, 138306305, 138306828, 138306933, 138307669, 138317918, 138322911, 138323038; primary-amine oxidase: 138324362.
3-Methoxytyramine => 3-Methoxy-4-hydroxyphenylacetaldehyde. 3-Methoxytyramine + H2O + Oxygen <=> 3-Methoxy-4-hydroxyphenylacetaldehyde + Hydrogen peroxide + Ammonia (R04890, EC 1.4.3.4). Catalysed by monoamine oxidase: 138306153, 138306305, 138306828, 138306933, 138307669, 138317918, 138322911, 138323038.
L-Noradrenaline => 3,4-Dihydroxymandelaldehyde. L-Noradrenaline + H2O + Oxygen <=> 3,4-Dihydroxymandelaldehyde + Ammonia + Hydrogen peroxide (R02532, EC 1.4.3.4). Catalysed by monoamine oxidase: 138306153, 138306305, 138306828, 138306933, 138307669, 138317918, 138322911, 138323038.
L-Normetanephrine => 3-Methoxy-4-hydroxyphenylglycolaldehyde. L-Normetanephrine + H2O + Oxygen <=> 3-Methoxy-4-hydroxyphenylglycolaldehyde + Ammonia + Hydrogen peroxide (R04893, EC 1.4.3.4). Catalysed by monoamine oxidase: 138306153, 138306305, 138306828, 138306933, 138307669, 138317918, 138322911, 138323038.
L-Adrenaline => 3,4-Dihydroxymandelaldehyde. L-Adrenaline + H2O + Oxygen <=> 3,4-Dihydroxymandelaldehyde + Methylamine + Hydrogen peroxide (R02919, EC 1.4.3.4). Catalysed by monoamine oxidase: 138306153, 138306305, 138306828, 138306933, 138307669, 138317918, 138322911, 138323038.
L-Metanephrine => 3-Methoxy-4-hydroxyphenylglycolaldehyde. L-Metanephrine + H2O + Oxygen <=> 3-Methoxy-4-hydroxyphenylglycolaldehyde + Hydrogen peroxide + Methylamine (R04894, EC 1.4.3.4). Catalysed by monoamine oxidase: 138306153, 138306305, 138306828, 138306933, 138307669, 138317918, 138322911, 138323038.
3,4-Dihydroxyphenylethyleneglycol <=> 3,4-Dihydroxymandelaldehyde. 3,4-Dihydroxyphenylethyleneglycol + NAD+ <=> 3,4-Dihydroxymandelaldehyde + NADH + H+ (R04880, EC 1.1.1.1). Catalysed by S-(hydroxymethyl)glutathione dehydrogenase / alcohol dehydrogenase: 138323401.

## Other genes on the map
138322669: aromatic-L-amino-acid decarboxylase-like [K22329; EC 4.1.1.25]

## Modules complete in this genome
Thyroid hormone biosynthesis, tyrosine => triiodothyronine/thyroxine (M00043)
Catecholamine biosynthesis, tyrosine => dopamine => noradrenaline => adrenaline (M00042)
Tyrosine degradation, tyrosine => homogentisate (M00044)
